GMP biosynthesis in Neisseria animalis

Class: Purine metabolism. Proteins placed by automatic annotation (unreviewed entries).

Sub-pathway: GMP from XMP (L-Gln route)
Step 1 of 1: GMP synthase (glutamine-hydrolyzing) (EC 6.3.5.2). Genes: guaA (D0T90_06715, A0A5P3MTU4)
  XMP + L-glutamine + ATP + H2O = GMP + L-glutamate + AMP + diphosphate + 2 H(+) [RHEA:11680]
